Organism: Coffea canephora

Inferred computationally, by protein orthology, from the curated rice pathway; names of forms and residue numbers follow that pathway's proteins.

Steps in order:

Step 1: acetolactate synthase
Inputs: 2OBUTA + PYR
Outputs: 2-aceto-2-hydroxy-butyrate + CO2
Takes place in: cytosol
Catalyst: acetolactate synthase, acetolactate synthase activity (EC 2.2.1.6)
Where:
  2OBUTA = 2-oxobutanoate
  PYR = pyruvate
  2-aceto-2-hydroxy-butyrate = (S)-2-acetyl-2-hydroxybutanoic acid
  acetolactate synthase = any of GSCOC_T00017445001, Homologues of ACT domain containing protein (LOC_OS02G39570.1), GSCOC_T00016537001
  Homologues of ACT domain containing protein (LOC_OS02G39570.1) = any of GSCOC_T00026809001, GSCOC_T00017445001
Followed by: step 2

Step 2: ketol-acid reductoisomerase
Inputs: 2-aceto-2-hydroxy-butyrate + NADPH + H+
Outputs: 2,3-dihydroxy-3-methylvalerate + NADP+
Takes place in: cytosol
Catalyst: GSCOC_T00016843001, ketol-acid reductoisomerase activity (EC 1.1.1.86)
Where:
  2,3-dihydroxy-3-methylvalerate = (2R,3R)-2,3-dihydroxy-3-methylpentanoic acid
Followed by: step 3

Step 3: dihydroxy-acid dehydratase
Inputs: 2,3-dihydroxy-3-methylvalerate
Outputs: 2-keto-3-methyl-valerate + H2O
Takes place in: cytosol
Catalyst: Homologues of dihydroxy-acid dehydratase (LOC_OS08G44530.1), dihydroxy-acid dehydratase activity (EC 4.2.1.9)
Where:
  2-keto-3-methyl-valerate = (S)-3-methyl-2-oxovaleric acid
  Homologues of dihydroxy-acid dehydratase (LOC_OS08G44530.1) = any of GSCOC_T00028729001, GSCOC_T00026576001
Followed by: step 4

Step 4: branched-chain amino acid aminotransferase
Inputs: 2-keto-3-methyl-valerate + L-Glu
Outputs: L-Ile + 2OG
Takes place in: cytosol
Catalyst: GSCOC_T00040100001, branched-chain-amino-acid:2-oxoglutarate transaminase activity (EC 2.6.1.42)
Where:
  L-Glu = L-glutamate(1-)
  L-Ile = L-isoleucine zwitterion
  2OG = 2-oxoglutarate(2-)

Members (7): GSCOC_T00016537001, GSCOC_T00016843001, GSCOC_T00017445001, GSCOC_T00026576001, GSCOC_T00026809001, GSCOC_T00028729001, GSCOC_T00040100001

Pathway: Isoleucine biosynthesis from threonine
Plant Reactome R-CCN-1119460; GO: L-isoleucine biosynthetic process (GO:1901705)

Parent pathway: Amino acid biosynthesis